Homologous recombination - Thauera aminoaromatica
KEGG pathway tmz03440
Organism: Thauera aminoaromatica (Prokaryotes > Bacteria > Betaproteobacteria > Thauera)
Projected from a reference pathway through KEGG orthologs, so not all of it need apply to this organism.
Class: Genetic Information Processing > Replication and repair

Genes
  Tmz1t_1969: single-stranded-DNA-specific exonuclease RecJ [K07462; EC 3.1.-.-]
  Tmz1t_0991: single-strand binding protein/Primosomal replication protein n [K03111]
  Tmz1t_3307: single-strand binding protein [K03111]
  Tmz1t_2310: DNA repair protein RecO [K03584]
  Tmz1t_1401: recombination protein RecR [K06187]
  Tmz1t_0711: recA protein [K03553]
  Tmz1t_3813: DNA polymerase I [K02335; EC 2.7.7.7]
  Tmz1t_3831: Holliday junction DNA helicase RuvA [K03550]
  Tmz1t_3832: Holliday junction DNA helicase RuvB [K03551; EC 5.6.2.4]
  Tmz1t_3856: crossover junction endodeoxyribonuclease RuvC [K01159; EC 3.1.21.10]
  Tmz1t_0822: ATP-dependent DNA helicase RecG [K03655; EC 5.6.2.4]
  Tmz1t_3153: putative transcriptional regulator [K03655; EC 5.6.2.4]
  Tmz1t_1848: exodeoxyribonuclease V, beta subunit [K03582; EC 3.1.11.5]
  Tmz1t_1849: exodeoxyribonuclease V, gamma subunit [K03583; EC 3.1.11.5]
  Tmz1t_1847: exodeoxyribonuclease V, alpha subunit [K03581; EC 3.1.11.5]
  Tmz1t_1583: DNA polymerase III, alpha subunit [K02337; EC 2.7.7.7]
  Tmz1t_0002: DNA polymerase III, beta subunit [K02338; EC 2.7.7.7]
  Tmz1t_1399: DNA polymerase III, subunits gamma and tau [K02343; EC 2.7.7.7]
  Tmz1t_1200: DNA polymerase III, delta subunit [K02340; EC 2.7.7.7]
  Tmz1t_2502: DNA polymerase III, delta prime subunit [K02341; EC 2.7.7.7]
  Tmz1t_1834: DNA polymerase III, epsilon subunit [K02342; EC 2.7.7.7]
  Tmz1t_2125: DNA polymerase III, epsilon subunit [K02342; EC 2.7.7.7]
  Tmz1t_2288: DNA polymerase III, epsilon subunit [K02342; EC 2.7.7.7]
  Tmz1t_2362: Exonuclease RNase T and DNA polymerase III [K02342; EC 2.7.7.7]
  Tmz1t_2584: Exonuclease RNase T and DNA polymerase III [K02342; EC 2.7.7.7]
  Tmz1t_2648: DNA polymerase III, epsilon subunit [K02342; EC 2.7.7.7]
  Tmz1t_3956: DNA polymerase III, epsilon subunit [K02342; EC 2.7.7.7]
  Tmz1t_4015: DNA polymerase III, epsilon subunit [K02342; EC 2.7.7.7]
  Tmz1t_2788: DNA polymerase III chi subunit HolC [K02339; EC 2.7.7.7]
  Tmz1t_4079: primosomal protein N' [K04066; EC 5.6.2.4]
  Tmz1t_3668: primosomal replication protein N [K02686]
